Organism: Geospiza fortis. Proteins placed by automatic annotation (unreviewed entries).

Member: 3-hydroxyisobutyrate dehydrogenase (EC 1.1.1.31). Genes: HIBADH (A0A6I9HJ81)
  3-hydroxy-2-methylpropanoate + NAD(+) = 2-methyl-3-oxopropanoate + NADH + H(+) [RHEA:17681]
Member: 3-hydroxyisobutyryl-CoA hydrolase (EC 3.1.2.4). Genes: HIBCH (A0A6I9Z9B7)
  3-hydroxy-2-methylpropanoyl-CoA + H2O = 3-hydroxy-2-methylpropanoate + CoA + H(+) [RHEA:20888]

Pathway: L-valine degradation (amino-acid degradation) in Geospiza fortis.
